Glycerophospholipid metabolism in Lipotes vexillifer

Class: Membrane lipid metabolism. Proteins placed by automatic annotation (unreviewed entries).

Member: glycerone-phosphate O-acyltransferase (EC 2.3.1.42). Genes: GNPAT (A0A340Y5P3)
  dihydroxyacetone phosphate + an acyl-CoA = a 1-acylglycerone 3-phosphate + CoA [RHEA:17657]
  dihydroxyacetone phosphate + hexadecanoyl-CoA = 1-hexadecanoylglycerone 3-phosphate + CoA [RHEA:40715]
